# Vancomycin resistance - Acinetobacter wanghuae
KEGG pathway awg01502
Organism: Acinetobacter wanghuae (Prokaryotes > Bacteria > other Gammaproteobacteria > Acinetobacter)
Derived from the reference map by orthology, which does not show that the pathway is active here.
Class: Human Diseases > Drug resistance: antimicrobial

Genes
* GFH30_00595: D-alanine--D-alanine ligase [K01921; EC 6.3.2.4]
* alr (GFH30_07430): alanine racemase [K01775; EC 5.1.1.1]
* murF (GFH30_11830): UDP-N-acetylmuramoyl-tripeptide--D-alanyl-D-alanine ligase [K01929; EC 6.3.2.10]
* GFH30_11825: phospho-N-acetylmuramoyl-pentapeptide-transferase [K01000; EC 2.7.8.13]
* murG (GFH30_00585): undecaprenyldiphospho-muramoylpentapeptide beta-N-acetylglucosaminyltransferase [K02563; EC 2.4.1.227]
